Sec pathway in Ignavibacterium album JCM 16511

Genome GCF_000258405.1 (Other_Bacteria); 6 of 9 orthologous groups present.

- SecA, Preprotein translocase subunit SecA (COG0653): IALB_RS11335 (WP_014561135.1, 1014 aa)
- SecE, Preprotein translocase subunit SecE (COG0690): IALB_RS04490 (WP_014559766.1, 60 aa)
- SecY, Preprotein translocase subunit SecY (COG0201): IALB_RS04660 (WP_014559799.1, 444 aa)
- Srp, Signal recognition particle GTPase Srp/Ffh (COG0541): IALB_RS03850 (WP_014559642.1, 441 aa)
- FtsY, Signal recognition particle GTPase FtsY (COG0552): IALB_RS07815 (WP_014560437.1, 309 aa)
- YidC, Membrane protein insertase Oxa1/YidC/SpoIIIJ (COG0706): IALB_RS15825 (WP_014562041.1, 615 aa)
Not found in this genome: SecB (COG1952), SecG (COG1314), Oxa1 (COG1422)
